# One carbon pool by folate - Ctenopharyngodon idella (grass carp)
KEGG pathway cide00670
Organism: Ctenopharyngodon idella (grass carp) (Eukaryotes > Animals > Fishes > Cypriniformes)
Genes are placed on KEGG's reference pathway by orthology. The organism may not use every step.
Class: Metabolism > Metabolism of cofactors and vitamins

[C1-unit interconversion, eukaryotes (module M00141, complete in this genome)]
1) Tetrahydrofolate <=> 5,10-Methylenetetrahydrofolate. 5,10-Methylenetetrahydrofolate + Glycine + H2O <=> Tetrahydrofolate + L-Serine (R00945, EC 2.1.2.1). Catalysed by glycine hydroxymethyltransferase: shmt1 (127509530), shmt2 (127513883).
2) 5,10-Methylenetetrahydrofolate <=> 5,10-Methenyltetrahydrofolate. 5,10-Methylenetetrahydrofolate + NADP+ <=> 5,10-Methenyltetrahydrofolate + NADPH (R01220, EC 1.5.1.5). Catalysed by methylenetetrahydrofolate dehydrogenase (NADP+) / methenyltetrahydrofolate cyclohydrolase / formyltetrahydrofolate synthetase: mthfd1b (127498593).
3) 5,10-Methenyltetrahydrofolate <=> 10-Formyltetrahydrofolate. 5,10-Methenyltetrahydrofolate + H2O <=> 10-Formyltetrahydrofolate + H+ (R01655, EC 3.5.4.9). Catalysed by methylenetetrahydrofolate dehydrogenase (NADP+) / methenyltetrahydrofolate cyclohydrolase / formyltetrahydrofolate synthetase: mthfd1b.
4) 10-Formyltetrahydrofolate <=> Tetrahydrofolate. Tetrahydrofolate + Formate + ATP <=> ADP + Orthophosphate + 10-Formyltetrahydrofolate (R00943, EC 6.3.4.3). Catalysed by methylenetetrahydrofolate dehydrogenase (NADP+) / methenyltetrahydrofolate cyclohydrolase / formyltetrahydrofolate synthetase: mthfd1b; monofunctional C1-tetrahydrofolate synthase, mitochondrial: mthfd1l (127502967).

[Betaine biosynthesis, choline => betaine (module M00555, complete in this genome)]
1) Choline => Betaine aldehyde. Choline + Acceptor <=> Betaine aldehyde + Reduced acceptor (R01025, EC 1.1.99.1). Catalysed by choline dehydrogenase: chdh (127517658).
2) Betaine aldehyde => Betaine. Betaine aldehyde + NAD+ + H2O <=> Betaine + NADH + 2 H+ (R02565, EC 1.2.1.8). Catalysed by aldehyde dehydrogenase family 7 member A1: aldh7a1 (127520570). Alternatively: Betaine aldehyde + NADP+ + H2O <=> Betaine + NADPH + 2 H+ (R02566, EC 1.2.1.8). Catalysed by aldehyde dehydrogenase family 7 member A1: aldh7a1.

[Betaine metabolism, animals, betaine => glycine (module M00974, complete in this genome)]
1) Betaine => N,N-Dimethylglycine. Betaine + L-Homocysteine <=> N,N-Dimethylglycine + L-Methionine (R02821, EC 2.1.1.5). Catalysed by betaine-homocysteine S-methyltransferase: bhmt (127504046).
2) N,N-Dimethylglycine => Sarcosine. N,N-Dimethylglycine + Tetrahydrofolate + Electron-transferring flavoprotein <=> Sarcosine + 5,10-Methylenetetrahydrofolate + Reduced electron-transferring flavoprotein (R01565, EC 1.5.8.4). Catalysed by dimethylglycine dehydrogenase: dmgdh (127504041).
3) Sarcosine => Glycine. Sarcosine + Tetrahydrofolate + Electron-transferring flavoprotein <=> Glycine + 5,10-Methylenetetrahydrofolate + Reduced electron-transferring flavoprotein (R00611, EC 1.5.8.3). Catalysed by sarcosine dehydrogenase: sardh (127521118).

[Cysteine biosynthesis, homocysteine + serine => cysteine (module M00338, complete in this genome)]
1) L-Serine + L-Homocysteine => L-Cystathionine. L-Serine + L-Homocysteine <=> L-Cystathionine + H2O (R01290, EC 4.2.1.22). Catalysed by cystathionine beta-synthase: cbsb (127518823).
2) L-Cystathionine => L-Cysteine. L-Cystathionine + H2O <=> L-Cysteine + Ammonia + 2-Oxobutanoate (R01001, EC 4.4.1.1). Catalysed by cystathionine gamma-lyase: 127514791, 127514792.

[Further reactions]
* S-Adenosyl-L-homocysteine => L-Homocysteine. S-Adenosyl-L-homocysteine + H2O <=> Adenosine + L-Homocysteine (R00192, EC 3.13.2.1). Catalysed by adenosylhomocysteinase: ahcyl2a (127506721), ahcyl2b (127510518), ahcy (127513865), ahcyl1 (127516934).
* Tetrahydrofolate <=> 5,10-Methylenetetrahydrofolate. [Protein]-S8-aminomethyldihydrolipoyllysine + Tetrahydrofolate <=> Dihydrolipoylprotein + 5,10-Methylenetetrahydrofolate + Ammonia (R04125, EC 2.1.2.10). Catalysed by glycine cleavage system T protein (aminomethyltransferase): amt (127517731).
* 5,10-Methylenetetrahydrofolate => 5-Methyltetrahydrofolate. 5-Methyltetrahydrofolate + NADP+ <=> 5,10-Methylenetetrahydrofolate + NADPH + H+ (R01224, EC 1.5.1.53). Catalysed by methylenetetrahydrofolate reductase (NADPH): mthfr (127518047).
* 5,10-Methylenetetrahydrofolate <=> Dihydrofolate. dUMP + 5,10-Methylenetetrahydrofolate <=> Dihydrofolate + dTMP (R02101, EC 2.1.1.45). Catalysed by thymidylate synthase: tyms (127516573).
* 5,10-Methenyltetrahydrofolate => Folinic acid. Folinic acid <=> 5,10-Methenyltetrahydrofolate + H2O (R02300, EC 2.1.2.10). Catalysed by glycine cleavage system T protein (aminomethyltransferase): amt.
* Folinic acid => 5,10-Methenyltetrahydrofolate. ATP + Folinic acid + H+ <=> ADP + Orthophosphate + 5,10-Methenyltetrahydrofolate (R02301, EC 6.3.3.2). Catalysed by 5-formyltetrahydrofolate cyclo-ligase: mthfs (127516734).
* 5,10-Methenyltetrahydrofolate <=> 5-Formiminotetrahydrofolate. 5-Formiminotetrahydrofolate + H+ <=> 5,10-Methenyltetrahydrofolate + Ammonia (R02302, EC 4.3.1.4). Catalysed by glutamate formiminotransferase / formiminotetrahydrofolate cyclodeaminase: ftcd (127521049).
* 5-Formiminotetrahydrofolate <=> Tetrahydrofolate. 5-Formiminotetrahydrofolate + L-Glutamate <=> Tetrahydrofolate + N-Formimino-L-glutamate (R02287, EC 2.1.2.5). Catalysed by glutamate formiminotransferase / formiminotetrahydrofolate cyclodeaminase: ftcd.
* 5,10-Methenyltetrahydrofolate => Tetrahydrofolate. 5'-Phosphoribosylglycinamide + 5,10-Methenyltetrahydrofolate + H2O <=> 5'-Phosphoribosyl-N-formylglycinamide + Tetrahydrofolate (R04326, EC 2.1.2.2). Catalysed by phosphoribosylamine--glycine ligase / phosphoribosylglycinamide formyltransferase / phosphoribosylformylglycinamidine cyclo-ligase: 127521026, 127521035.
* Folinic acid => Tetrahydrofolate. Folinic acid + L-Glutamate <=> Tetrahydrofolate + N-Formyl-L-glutamate (R03189, EC 2.1.2.5). Catalysed by glutamate formiminotransferase / formiminotetrahydrofolate cyclodeaminase: ftcd.
* 10-Formyltetrahydrofolate <=> Tetrahydrofolate. 10-Formyltetrahydrofolate + 5'-Phosphoribosylglycinamide <=> Tetrahydrofolate + 5'-Phosphoribosyl-N-formylglycinamide (R04325, EC 2.1.2.2). Catalysed by phosphoribosylamine--glycine ligase / phosphoribosylglycinamide formyltransferase / phosphoribosylformylglycinamidine cyclo-ligase: 127521026, 127521035.
* 10-Formyltetrahydrofolate <=> Tetrahydrofolate. 10-Formyltetrahydrofolate + 1-(5'-Phosphoribosyl)-5-amino-4-imidazolecarboxamide <=> Tetrahydrofolate + 1-(5'-Phosphoribosyl)-5-formamido-4-imidazolecarboxamide (R04560, EC 2.1.2.3). Catalysed by phosphoribosylaminoimidazolecarboxamide formyltransferase / IMP cyclohydrolase: atic (127509587).
* Glycine + S-Adenosyl-L-methionine => Sarcosine + S-Adenosyl-L-homocysteine. S-Adenosyl-L-methionine + Glycine <=> S-Adenosyl-L-homocysteine + Sarcosine (R00367, EC 2.1.1.20). Catalysed by glycine N-methyltransferase: gnmt (127498492).
* L-Homocysteine => L-Methionine. S-Methyl-L-methionine + L-Homocysteine <=> 2 L-Methionine (R11063, EC 2.1.1.10). Catalysed by homocysteine S-methyltransferase: zgc:172121 (127514784).

[Other genes on the map]
* gldc (127512970): glycine dehydrogenase (decarboxylating), mitochondrial [K00281; EC 1.4.4.2]
* dldh (127507420): dihydrolipoyl dehydrogenase, mitochondrial [K00382; EC 1.8.1.4]
* gcsha (127499498): glycine cleavage system protein H (aminomethyl carrier), a [K02437]
* gcshb (127515742): glycine cleavage system protein H (aminomethyl carrier), b [K02437]

[Modules complete in this genome]
* C1-unit interconversion, eukaryotes (M00141)
* Cysteine biosynthesis, homocysteine + serine => cysteine (M00338)
* Betaine biosynthesis, choline => betaine (M00555)
* Glycine cleavage system (M00621)
* Betaine metabolism, animals, betaine => glycine (M00974)
